Pathway: Glyoxylate and dicarboxylate metabolism - Leptospirillum ferriphilum ML-04
KEGG pathway lfi00630
Organism: Leptospirillum ferriphilum ML-04 (Prokaryotes > Bacteria > Nitrospirota > Leptospirillum)
Derived from the reference map by orthology, which does not show that the pathway is active here.
Class: Metabolism > Carbohydrate metabolism

Reactions:
  D-Ribulose 1,5-bisphosphate => 2-Phosphoglycolate + 3-Phospho-D-glycerate. D-Ribulose 1,5-bisphosphate + Oxygen <=> 3-Phospho-D-glycerate + 2-Phosphoglycolate (R03140, EC 4.1.1.39). Catalysed by ribulose-bisphosphate carboxylase large chain: LFML04_2516.
  2-Phosphoglycolate => Glycolate. 2-Phosphoglycolate + H2O <=> Glycolate + Orthophosphate (R01334, EC 3.1.3.18). Catalysed by phosphoglycolate phosphatase: cbbZ (LFML04_0077), LFML04_2170.
  Glycine => L-Serine. 5,10-Methylenetetrahydrofolate + Glycine + H2O <=> Tetrahydrofolate + L-Serine (R00945, EC 2.1.2.1). Catalysed by glycine hydroxymethyltransferase: glyA (LFML04_2336).
  Glycine => Ammonia. Glycine + Tetrahydrofolate + NAD+ <=> 5,10-Methylenetetrahydrofolate + Ammonia + CO2 + NADH + H+ (R01221, EC 1.4.1.27). Catalysed by glycine cleavage system P protein (glycine dehydrogenase) subunit 1: LFML04_0213; glycine cleavage system P protein (glycine dehydrogenase) subunit 2: LFML04_0214; dihydrolipoyl dehydrogenase: LFML04_1324, LFML04_0159; glycine cleavage system T protein (aminomethyltransferase): LFML04_0211; glycine cleavage system H protein: LFML04_0212.
  Citrate <=> cis-Aconitate. Citrate <=> cis-Aconitate + H2O (R01325, EC 4.2.1.3). Catalysed by aconitate hydratase: LFML04_0820.
  cis-Aconitate <=> Isocitrate. Isocitrate <=> cis-Aconitate + H2O (R01900, EC 4.2.1.3). Catalysed by aconitate hydratase: LFML04_0820.
  (S)-Malate <=> Oxaloacetate. (S)-Malate + NAD+ <=> Oxaloacetate + NADH + H+ (R00342, EC 1.1.1.37). Catalysed by malate dehydrogenase: mdh2 (LFML04_1134).
  Formate <=> CO2. Formate + NAD+ <=> H+ + CO2 + NADH (R00519, EC 1.17.1.9). Catalysed by formate dehydrogenase major subunit: sfrA (LFML04_0936).
  L-Glutamate => L-Glutamine. ATP + L-Glutamate + Ammonia <=> ADP + Orthophosphate + L-Glutamine (R00253, EC 6.3.1.2). Catalysed by glutamine synthetase: glnA (LFML04_1897).
  D-Glycerate => 2-Phospho-D-glycerate. D-Glycerate + ATP <=> 2-Phospho-D-glycerate + ADP (R08572, EC 2.7.1.165). Catalysed by glycerate 2-kinase: LFML04_1924.
  Acetate => Acetyl-CoA. ATP + Acetate + CoA <=> AMP + Diphosphate + Acetyl-CoA (R00235, EC 6.2.1.1). Catalysed by acetyl-CoA synthetase: acsA_2 (LFML04_0102).

Modules complete in this genome:
  Glycine cleavage system (M00621)
